# Pseudomonas thivervalensis NFX106

Carbohydrate-active enzymes of this genome, by CAZy family (locus or protein name [GenBank protein]).
Taxonomy ID: 86265
Lineage: cellular organisms; Bacteria; Pseudomonadati; Pseudomonadota; Gammaproteobacteria; Pseudomonadales; Pseudomonadaceae; Pseudomonas
Glycoside Hydrolases (GH) in 29 proteins; GlycosylTransferases (GT) in 45 proteins; Polysaccharide Lyases (PL) in 4 proteins; Carbohydrate Esterases (CE) in 4 proteins; Auxiliary Activitys (AA) in 1 proteins; Carbohydrate-Binding Modules (CBM) in 9 proteins

GH3
  ACNT2N_11530 (BglX) [XPP44352.1]
  ACNT2N_14040 (NagZ) [XPP45056.1]
GH8
  ACNT2N_15990 (BcsZ) [XPP45071.1]
GH13
  ACNT2N_19915 [XPP40420.1]
  ACNT2N_19910 [XPP40419.1]
  ACNT2N_18955 [XPP40239.1]
  ACNT2N_15060 [XPP39518.1]
  ACNT2N_15065 (TreS) [XPP39519.1]
GH15
  ACNT2N_24485 [XPP41274.1]
GH19
  ACNT2N_10630 [XPP44180.1]
GH23
  ACNT2N_03245 [XPP42799.1]
  ACNT2N_13975 [XPP44812.1]
  ACNT2N_28135 (MltF) [XPP41952.1]
  ACNT2N_13185 [XPP44660.1]
GH23+CBM50+CBM50
  ACNT2N_21240 [XPP40674.1]
GH32
  ACNT2N_17380 [XPP39944.1]
GH37
  ACNT2N_17460 (TreA) [XPP39960.1]
GH68
  ACNT2N_01165 [XPP42403.1]
GH73
  ACNT2N_12495 (FlgJ) [XPP44530.1]
GH77
  ACNT2N_18960 (MalQ) [XPP40240.1]
GH102
  ACNT2N_02640 [XPP42681.1]
GH103
  ACNT2N_00955 [XPP42363.1]
  ACNT2N_00990 (MltB) [XPP42370.1]
GH186
  ACNT2N_06845 [XPP43479.1]
  ACNT2N_10055 [XPP44068.1]
GT2
  ACNT2N_06850 (MdoH) [XPP43480.1]
  ACNT2N_15535 [XPP39606.1]
  ACNT2N_28335 (Alg8) [XPP41992.1]
  ACNT2N_07410 [XPP45006.1]
  ACNT2N_11905 [XPP44420.1]
  ACNT2N_15980 (BcsA) [XPP39687.1]
  ACNT2N_15140 [XPP39534.1]
  ACNT2N_05690 (PgaC) [XPP43259.1]
  ACNT2N_15135 [XPP39533.1]
  ACNT2N_07200 [XPP43545.1]
  ACNT2N_15490 [XPP39599.1]
GT4
  ACNT2N_04545 [XPP43043.1]
  ACNT2N_29010 [XPP42121.1]
  ACNT2N_04580 [XPP43050.1]
  ACNT2N_04590 [XPP43052.1]
  ACNT2N_04585 [XPP43051.1]
  ACNT2N_27650 [XPP41861.1]
  ACNT2N_13070 [XPP45050.1]
  ACNT2N_07380 [XPP43578.1]
  ACNT2N_04550 [XPP43044.1]
  ACNT2N_15150 [XPP39536.1]
GT4+GT2
  ACNT2N_15500 [XPP39601.1]
GT5
  ACNT2N_18970 (GlgA) [XPP40242.1]
GT9
  ACNT2N_07375 (WaaC) [XPP43577.1]
  ACNT2N_07370 (WaaF) [XPP43576.1]
GT19
  ACNT2N_10415 (LpxB) [XPP44139.1]
GT28
  ACNT2N_28500 (MurG) [XPP42024.1]
GT30
  ACNT2N_07485 (WaaA) [XPP43596.1]
GT35
  ACNT2N_06725 [XPP43456.1]
GT44
  ACNT2N_08085 [XPP43708.1]
GT51
  ACNT2N_06990 [XPP45001.1]
  ACNT2N_02935 (MtgA) [XPP42739.1]
  ACNT2N_00075 (MrcB) [XPP42204.1]
GT104
  ACNT2N_13275 (EarP) [XPP44678.1]
GT119
  ACNT2N_00995 (RodA) [XPP44971.1]
  ACNT2N_28505 (FtsW) [XPP42025.1]
GT121
  ACNT2N_15145 [XPP39535.1]
  ACNT2N_07580 [XPP43615.1]
  ACNT2N_07430 [XPP43587.1]
GTnc
  ACNT2N_07425 [XPP43586.1]
  ACNT2N_20400 [XPP40511.1]
  ACNT2N_15455 [XPP39594.1]
GTnc+GT2
  ACNT2N_15525 [XPP39604.1]
PL5
  ACNT2N_28365 [XPP41997.1]
PL7
  ACNT2N_02560 [XPP42665.1]
  ACNT2N_23075 [XPP41017.1]
  ACNT2N_02565 [XPP42666.1]
CE4
  ACNT2N_25880 (PuuE) [XPP41534.1]
CE4+GH153
  ACNT2N_05685 (PgaB) [XPP43258.1]
CE9
  ACNT2N_28105 (NagA) [XPP41946.1]
CE11
  ACNT2N_28470 (LpxC) [XPP42018.1]
AA10+CBM73
  ACNT2N_07050 (GbpA) [XPP43517.1]
CBM48+GH13
  ACNT2N_15070 (GlgB) [XPP39520.1]
  ACNT2N_18965 (TreZ) [XPP40241.1]
  ACNT2N_18945 (GlgX) [XPP40237.1]
CBM50
  ACNT2N_06350 (LysM) [XPP43386.1]
  ACNT2N_07640 [XPP43626.1]
  ACNT2N_05135 [XPP43157.1]
  ACNT2N_10500 [XPP44156.1]